DNA replication in Zostera marina

Class: Genetic information processing. Proteins placed by automatic annotation (unreviewed entries).

Member: ribonucleoside-diphosphate reductase (EC 1.17.4.1). Genes: ZOSMA_97G00790 (A0A0K9NK11)
  a 2'-deoxyribonucleoside 5'-diphosphate + [thioredoxin]-disulfide + H2O = a ribonucleoside 5'-diphosphate + [thioredoxin]-dithiol [RHEA:23252]
